ACE inhibitor pathway
Organism: Mus musculus. WikiPathways WP554.
This pathway was inferred from Homo sapiens pathway WP554.gpml (WP554_r139872) with a 86.0% conversion rate.
Classified as: signaling pathway; angiotensin signaling pathway; hypertension; ACE inhibitor drug pathway; mesangial cell

The core of this pathway was elucidated over a century ago and involves the conversion of angiotensinogen to angiotensin I (Ang I) by renin, its subsequent conversion to angiotensin II (Ang II) by angiotensin converting enzyme. Ang II activates the angiotensin II receptor type 1 to induce aldosterone synthesis, increasing water and salt resorption and potassium excretion in the kidney and increasing blood pressure.

Source: PharmGKB (https://www.pharmgkb.org/pathway/PA2023)

Proteins on this pathway have targeted assays available via the CPTAC Assay Portal

Interactions (the order is not curated; it follows the arrows of the diagram):
1. ACE inhibitor -| Ace
2. Agt -> Angiotensin I (catalysed by Ren1)
3. Angiotensin I => Ang 1-9 (catalysed by Ace2)
4. Angiotensin I => Angiotensin II (catalysed by Cma1; PMID 18035185)
5. Angiotensin I => Angiotensin II (catalysed by Ace)
6. Angiotensin I => Angiotensin II (catalysed by Ctsg; PMID 18035185)
7. Ang 1-9 => Ang 1-7
8. Ang 1-7 => Ang 1-5 (catalysed by Ace)
9. Ang 1-7 binds Mas1
10. Angiotensin II => Ang 1-7 (catalysed by Ace2)
11. Angiotensin II binds Agtr1a
12. Angiotensin II binds Agtr2
13. Agtr1a -> TFs (dashed line)
14. TFs drives transcription or translation of CYP11B2
15. Ren1 -> Atp6ap2
16. Atp6ap2 -> TFs (dashed line)
17. TFs drives transcription or translation of Tgfb1
18. Kng1 => Bradykinin (catalysed by Ace)
19. Bradykinin binds Bdkrb1
20. Bradykinin binds Bdkrb2
21. Bdkrb2 -> Prostacyclin (dashed line)
22. Bdkrb2 -> EDHF (dashed line)
23. Bdkrb2 -> Nos3 (dashed line)
24. Ca²⁺ -> TFs (dashed line)
25. Deoxycorticosterone => Aldosterone (catalysed by CYP11B2)
26. Aldosterone binds Nr3c2

Genes and proteins (17): Cyp11b2, Ace2, Tgfb1, Ace, Nos3, Agtr2, Nr3c2, Kng1, Mas1, Ren1, Bdkrb2, Cma1, Ctsg, Bdkrb1, Agt, Agtr1a, Atp6ap2

Metabolites: Bradykinin, Ang 1-9, Ang 1-7, Angiotensin II, ACE inhibitor, Deoxycorticosterone, Aldosterone, Angiotensin I, Ca²⁺, Prostacyclin, Ang 1-5

Diagram labels: Mesangial cells around blood vessels in the kidneys; Zona glomerulosa of the adrenal gland; Blood vessels
Literature for components:
- CYP11B2: PMID 15134803
- Ace2: PMID 18449520
- Tgfb1: PMID 16374430
- Agtr2: PMID 18035185
- Nr3c2: PMID 15134803, 18729003
- Mas1: PMID 18449520
- Ace: PMID 15174896
- Aldosterone: PMID 15134803
- Atp6ap2: PMID 18417113
References:
- Athyros VG et al. (2007) Angiotensin II reactivation and aldosterone escape phenomena in renin-angiotensin-aldosterone system blockade: is oral renin inhibition the solution? Expert Opin Pharmacother. PMID 17376010
- Batenburg WW et al. (2008) The (pro)renin receptor: a new addition to the renin-angiotensin system? Eur J Pharmacol. PMID 18417113
- McDowell SE et al. (2006) Systematic review and meta-analysis of ethnic differences in risks of adverse reactions to drugs used in cardiovascular medicine. BMJ. PMID 16679330
- Maron BA et al. (2008) Mineralocorticoid receptor antagonists and endothelial function. Curr Opin Investig Drugs. PMID 18729003
- Ferreira AJ et al. (2008) Are we poised to target ACE2 for the next generation of antihypertensives? J Mol Med. PMID 18449520
- Bassett MH et al. (2004) The regulation of aldosterone synthase expression. Mol Cell Endocrinol. PMID 15134803
- Hamming I et al. (2007) The emerging role of ACE2 in physiology and disease. J Pathol. PMID 17464936
- Weir MR (2007) Effects of renin-angiotensin system inhibition on end-organ protection: can we do better? Clin Ther. PMID 18035185
- Schwartz GL et al. (2004) Pharmacogenetics of antihypertensive drug responses. Am J Pharmacogenomics. PMID 15174896
- Huang Y et al. (2006) Renin increases mesangial cell transforming growth factor-beta1 and matrix proteins through receptor-mediated, angiotensin II-independent mechanisms. Kidney Int. PMID 16374430